EMBL GEMs Sulfitobacter noctilucae NB 68: Citric Acid Cycle
Organism: Sulfitobacter noctilucae NB 68
9 reactions and 10 genes.
The model file names no subsystems; reactions are grouped by the subsystem or pathway that their identifiers have in BiGG, VMH, KEGG or MetaCyc, so a group may be only a fragment of its pathway.

- CoA + S Succinyldihydrolipoamide -> Succinyl-CoA + Dihydrolipoamide in the cytosol. Oxoglutarate dehydrogenase (dihydrolipoamide S-succinyltransferase) (EC 2.3.1.61), encoded by WP_025052113.1 or WP_025052523.1.
- ATP + CoA + Succinate <-> ADP + Phosphate + Succinyl-CoA in the cytosol. Succinyl-CoA synthetase (ADP-forming) (EC 6.2.1.5), encoded by WP_025052117.1 and WP_025052121.1.
- Fumarate + H2O <-> L-Malate in the cytosol. Fumarase (EC 4.2.1.2), encoded by WP_025053096.1.
- L-Malate + NAD+ <-> H+ + NADH + Oxaloacetate in the cytosol. Malate dehydrogenase (EC 1.1.1.37), encoded by WP_025052129.1.
- Acetyl-CoA + H2O + Oxaloacetate -> Citrate + CoA + H+ in the cytosol. Citrate synthase (EC 2.3.3.3), encoded by WP_025053228.1.
- Citrate <-> Isocitrate in the cytosol. Aconitase (EC 4.2.1.3), encoded by WP_025052567.1.
- Cis-Aconitate + H2O <-> Isocitrate in the cytosol. Aconitase (half-reaction B, Isocitrate hydro-lyase) (EC 4.2.1.3), encoded by WP_025052567.1.
- Isocitrate + NADP+ <-> 2-Oxoglutarate + CO2 + NADPH in the cytosol. Isocitrate dehydrogenase (NADP) (EC 1.1.1.42), encoded by WP_025052518.1 or WP_025052952.1.
- Citrate <-> Cis-Aconitate + H2O in the cytosol. Aconitase (half-reaction A, Citrate hydro-lyase) (EC 4.2.1.3), encoded by WP_025052567.1.